A KEGG organism pathway
Organism: Candidatus Sumerlaea chitinivorans (Prokaryotes > Bacteria > Bacteria incertae sedis > Sumerlaea)
Projected from a reference pathway through KEGG orthologs, so not all of it need apply to this organism.

Reactions
* Acetoacetyl-CoA => Acetyl-CoA. 2 Acetyl-CoA <=> CoA + Acetoacetyl-CoA (R00238, EC 2.3.1.9). Catalysed by acetyl-CoA C-acetyltransferase: BRCON_2380.
* [Dihydrolipoyllysine-residue succinyltransferase] S-glutaryldihydrolipoyllysine => Glutaryl-CoA. Glutaryl-CoA + Enzyme N6-(dihydrolipoyl)lysine <=> CoA + [Dihydrolipoyllysine-residue succinyltransferase] S-glutaryldihydrolipoyllysine (R02571, EC 2.3.1.61). Catalysed by 2-oxoglutarate dehydrogenase E2 component (dihydrolipoamide succinyltransferase): BRCON_2270.
* Enzyme N6-(dihydrolipoyl)lysine => Enzyme N6-(lipoyl)lysine. Enzyme N6-(dihydrolipoyl)lysine + NAD+ <=> Enzyme N6-(lipoyl)lysine + NADH + H+ (R07618, EC 1.8.1.4). Catalysed by dihydrolipoyl dehydrogenase: BRCON_1963.
* D-Lysine <=> 6-Amino-2-oxohexanoate. D-Lysine + 2-Oxo acid <=> 6-Amino-2-oxohexanoate + D-Amino acid (R02851, EC 2.6.1.21). Catalysed by D-alanine transaminase: BRCON_2442.

This pathway is Lysine degradation - Candidatus Sumerlaea chitinivorans.
KEGG pathway schv00310
Class: Metabolism > Amino acid metabolism
